Gut microbiome atlas model msp_0606, a genome-scale metabolic model of unclassified Ruminococcus (metagenomic species pangenome msp_0606): subsystems with one or two reactions
The model file names no subsystems; reactions are grouped by the subsystem or pathway that their identifiers have in BiGG, VMH, KEGG or MetaCyc, so a group may be only a fragment of its pathway.

- H2O + PPi => 2 Phosphate + 2 H+ in the cytosol. Pyrophosphate phosphohydrolase (EC 3.6.1.1), no gene assigned.
Subsystem: (aminomethyl)phosphonate degradation

- 2 O2- => O2 + H2O2 in the cytosol. Superoxide:superoxide oxidoreductase (EC 1.15.1.1), no gene assigned.
Subsystem: superoxide radicals degradation

- ADP + Acetylphosphate => ATP + Acetate + H+ in the cytosol. ATP:acetate phosphotransferase (EC 2.7.2.1, 2.7.2.15), no gene assigned.
- 2-Oxoglutarate + Taurine <=> L-Glutamate + Sulfoacetaldehyde in the cytosol. Taurine:2-oxoglutarate aminotransferase (EC 2.6.1.55), no gene assigned.
Subsystem: Taurine and hypotaurine metabolism

- HMG-CoA <=> Acetyl-CoA + Acetoacetate in the cytosol. (S)-3-Hydroxy-3-methylglutaryl-CoA acetoacetate-lyase (EC 4.1.3.4), no gene assigned.
- Succinyl-CoA + Acetoacetate <=> Succinate + Acetoacetyl-CoA in the cytosol. Succinyl-CoA:3-oxo-acid CoA-transferase (EC 2.8.3.5), no gene assigned.
Subsystem: Synthesis and degradation of ketone bodies

- H2O + GTP => Formate + H+ + 7,8-Dihydroneopterin 3'-triphosphate in the cytosol. GTP 7,8-8,9-dihydrolase (EC 3.5.4.16), no gene assigned.
Subsystem: superpathway of chorismate metabolism

- L-Aspartate + H+ => CO2 + beta-Alanine in the cytosol. L-Aspartate 1-carboxy-lyase (EC 4.1.1.11, 4.1.1.15), no gene assigned.
- 2-Oxoglutarate + beta-Alanine <=> L-Glutamate + 3-Oxopropanoate in the cytosol. 3-Aminopropanoate:2-oxoglutarate aminotransferase (EC 2.6.1.19, 2.6.1.55), no gene assigned.
Subsystem: beta-Alanine metabolism

- MTTL + O-Acetyl-L-homoserine => Acetate + L-Methionine + H+ in the cytosol. O-Acetyl-L-homoserine acetate-lyase (adding methanethiol) (EC 2.5.1.49, 4.2.99.10), no gene assigned.
Subsystem: S-methyl-5-thio-alpha-D-ribose 1-phosphate degradation II

- ATP + CoA + H+ + Propionate => PPi + AMP + Propionyl-CoA in the cytosol. Propanoate:CoA ligase (AMP-forming) (EC 6.2.1.17, 6.2.1.1), no gene assigned.
Subsystem: beta-alanine biosynthesis II

- D-fructose-6-phosphate + Glyceraldehyde3-phosphate <=> D-Xylulose5-phosphate + D-Erythrose4-phosphate in the cytosol. D-Fructose 6-phosphate:D-glyceraldehyde-3-phosphate glycolaldehyde (EC 2.2.1.1), no gene assigned.
- Sedoheptulose 1,7-bisphosphate <=> Glycerone-phosphate + D-Erythrose4-phosphate in the cytosol. Sedoheptulose 1,7-bisphosphate D-glyceraldehyde-3-phosphate-lyase (EC 4.1.2.13), no gene assigned.
Subsystem: Carbon fixation in photosynthetic organisms

- PPi + Biotinyl-5-AMP => ATP + H+ + BIOT in the cytosol. Biotin:CoA ligase (AMP-forming) (EC 6.2.1.11, 6.3.4.9, 6.3.4.10, 6.3.4.11, 6.3.4.15), no gene assigned.
- Biotinyl-5-AMP + Apo-[carboxylase] => AMP + Holo-[carboxylase] in the cytosol. Biotinyl-5'-AMP:apo-[carboxylase] ligase (AMP-forming) (EC 6.3.4.9, 6.3.4.10, 6.3.4.11, 6.3.4.15), no gene assigned.
Subsystem: Biotin metabolism

- UDP-galactose + Undecaprenylphosphate <=> UMP + alpha-D-Galactosyl-diphosphoundecaprenol in the cytosol. UDP galactose:undecaprenyl-phosphate galactose phosphotransferase (EC 2.7.8.6), no gene assigned.
Subsystem: succinoglycan biosynthesis

- ATP + Sedoheptulose7-phosphate => ADP + Sedoheptulose 1,7-bisphosphate in the cytosol. ATP:Sedoheptulose 7-phosphate 1-phosphotransferase (EC 2.7.1.11), no gene assigned.
Subsystem: sedoheptulose bisphosphate bypass

- Pyruvate + L-Aspartate4-semialdehyde => 2 H2O + H+ + Dihydrodipicolinate in the cytosol. L-Aspartate-4-semialdehyde hydro-lyase (adding pyruvate and (EC 4.2.1.52), no gene assigned.
Subsystem: L-lysine biosynthesis I

- H2O + (R)-Amygdalin => D-Glucose + (R)-Prunasin in the cytosol. amygdalin beta-glucosidase (EC 3.2.1.117), no gene assigned.
- H2O + (R)-Prunasin => D-Glucose + Mandelonitrile in the cytosol. (R)-Prunasin beta-D-glucohydrolase (EC 3.2.1.118), no gene assigned.
Subsystem: Cyanoamino acid metabolism

- ATP + CoA + H+ + 4-Hydroxyphenylacetate => PPi + AMP + 4-Hydroxyphenylacetyl-CoA in the cytosol. 4-Hydroxyphenylacetate:CoA ligase (AMP-forming) (EC 6.2.1.30, 6.2.1.-), no gene assigned.
- NADH + H+ + 3,4-Dihydroxymandelaldehyde => NAD + 3,4-Dihydroxyphenylethyleneglycol in the cytosol. 3,4-Dihydroxyphenylethyleneglycol:NAD+ oxidoreductase (EC 1.1.1.1), no gene assigned.
Subsystem: Tyrosine metabolism

- NADH + H+ + 3alpha,12alpha-Dihydroxy-7-oxo-5beta-cholanate => NAD + Cholate in the cytosol. 3alpha,7alpha,12alpha-Trihydroxy-5beta-cholanate:NAD+ (EC 1.1.1.159), no gene assigned.
Subsystem: glycocholate metabolism (bacteria)

- NADH + H+ + D-Lactaldehyde => NAD + (R)-1,2-Propanediol in the cytosol. (R)-Propane-1,2-diol:NAD+ oxidoreductase (EC 1.1.1.77), no gene assigned.
Subsystem: methylglyoxal degradation VI

- H2O + Indole-3-acetamide => NH3 + Indoleacetate in the cytosol. Indole-3-acetamide amidohydrolase (EC 3.5.1.4), no gene assigned.
Subsystem: Tryptophan metabolism

- O-Acetyl-L-serine + Selenide <=> Acetate + H+ + Selenocysteine in the cytosol. O3-Acetyl-L-serine acetate-lyase (adding hydrogen sulfide) (EC 2.5.1.47), no gene assigned.
Subsystem: superpathway of seleno-compound metabolism

- H2O + NADP + 2,4-Diaminopentanoate <=> NADPH + NH3 + H+ + 2-Amino-4-oxopentanoate in the cytosol. D-threo-2,4-diaminopentanoate:NADP+ oxidoreductase(phosphorylating) (EC 1.2.1.12, 1.4.1.12), no gene assigned.
Subsystem: D-Arginine and D-ornithine metabolism

- H2O + 3-Ketolactose => beta-D-Glucose + 3-Keto-beta-D-galactose in the cytosol. 3-Ketolactose galactohydrolase (EC 3.2.1.23), no gene assigned.
Subsystem: lactose degradation II

- H2O + beta-D-Glucosyl-2-coumarinate => D-Glucose + 2-Coumarinate in the cytosol. beta-D-Glucosyl-2-coumarinate glucohydrolase (EC 3.2.1.21), no gene assigned.
Subsystem: Phenylpropanoid biosynthesis

- NADH + H+ + 2-Oxocyclohexane-1-carbonyl-CoA => NAD + 2-Hydroxycyclohexane-1-carboxyl-CoA in the cytosol. rxn03864 (EC 1.1.1.-), no gene assigned.
Subsystem: Benzoate degradation

- NADH + FMN + H+ => NAD + FMNH2 in the cytosol. FMNH2:NAD+ oxidoreductase (EC 1.5.1.29), no gene assigned.
- NADPH + FMN + H+ => NADP + FMNH2 in the cytosol. FMNH2:NADP+ oxidoreductase (EC 1.5.1.29), no gene assigned.
Subsystem: Butirosin and neomycin biosynthesis

- ribose-5-phosphate + Aminofructose 6-phosphate => Sedoheptulose7-phosphate + Iminoerythrose 4-phosphate in the cytosol. sedoheptulose-7-phosphate:D-glyceraldehyde-3-phosphate (EC 2.2.1.1), no gene assigned.
Subsystem: Biosynthesis of ansamycins

- FMN + (S)-4-Hydroxymandelate => FMNH2 + 4-Hydroxybenzoylformate in the cytosol. rxn04482, no gene assigned.
Subsystem: Biosynthesis of vancomycin group antibiotics

- NADH + H+ + 1-Naphthaldehyde => NAD + 1-Naphthalenemethanol in the cytosol. alcohol:NAD+ oxidoreductase (EC 1.1.1.1), no gene assigned.
- NADH + H+ + 2-Naphthaldehyde => NAD + (2-Naphthyl)methanol in the cytosol. alcohol:NAD+ oxidoreductase (EC 1.1.1.1), no gene assigned.
Subsystem: Naphthalene degradation

- S-Adenosyl-homocysteine + H+ + Precorrin 2 => S-Adenosyl-L-methionine + Precorrin 1 in the cytosol. S-adenosyl-L-methionine:precorrin-1 C-methyltransferase (EC 2.1.1.107), no gene assigned.
- S-Adenosyl-homocysteine + H+ + Precorrin 1 => S-Adenosyl-L-methionine + UroporphyrinogenIII in the cytosol. S-adenosyl-L-methionine:uroporphyrinogen-III C-methyltransferase (EC 2.1.1.107), no gene assigned.
Subsystem: adenosylcobalamin biosynthesis II (aerobic)

- S-Adenosyl-L-methionine + Sarcosine => S-Adenosyl-homocysteine + H+ + Dimethylglycine in the cytosol. S-adenosyl-L-methionine:sarcosine N-methyltransferase (EC 2.1.1.156, 2.1.1.157), no gene assigned.
Subsystem: glycine betaine biosynthesis IV (from glycine)

- ATP + CoA + H+ + Myristic acid => PPi + AMP + Myristoyl-CoA in the cytosol. fatty-acid--CoA ligase (tetradecanoate) (EC 6.2.1.3), no gene assigned.
Subsystem: long-chain fatty acid activation

- NADH + H+ + RCHO => NAD + 1-Alcohol in the cytosol. primary_alcohol:NAD+ oxidoreductase (EC 1.1.1.1, 1.1.1.71), no gene assigned.
- NAD + Reduced rubredoxin <=> NADH + H+ + Oxidized rubredoxin in the cytosol. Rubredoxin:NAD+ oxidoreductase (EC 1.18.1.1, 1.18.1.4), no gene assigned.
Subsystem: Fatty Acid Degradation

- GDP-mannose + Dolichyl phosphate <=> GDP + Dolichyl phosphate D-mannose in the cytosol. GDPmannose:dolichyl-phosphate O-beta-D-mannosyltransferase (EC 2.4.1.83), no gene assigned.
Subsystem: N-Glycan biosynthesis

- H2O + GM2 => N-Acetyl-D-chondrosamine + GM3 in the cytosol. N-Acetyl-D-galactosaminyl-(N-acetylneuraminyl)-D-galactosyl-D- (EC 3.2.1.52), no gene assigned.
Subsystem: Glycosphingolipid biosynthesis - ganglio series

- 2 ATP + NH3 + H2CO3 => 2 ADP + Phosphate + H+ + Carbamoylphosphate in the cytosol. rxn07456 (EC 6.3.5.5), no gene assigned.
Subsystem: UREA CYCLE

- H2O + Ala-Ala <=> 2 D-Alanine in the cytosol. D-Ala-D-Ala dipeptidase (EC 3.4.13.22, 3.4.17.14), no gene assigned.
Subsystem: vancomycin resistance I

- H2O + L-Galactose 1-phosphate => Phosphate + H+ + L-Galactose in the cytosol. rxn07489 (EC 3.1.3.-), no gene assigned.
Subsystem: Ascorbate and aldarate metabolism

- NADPH + H+ + 3-Oxostearoyl-CoA => NADP + 3-Hydroxystearoyl-CoA in the cytosol. rxn07573 (EC 1.1.1.-), no gene assigned.
Subsystem: Biosynthesis of unsaturated fatty acids

- ATP + H+ + Lipoate <=> PPi + Lipoyl-AMP in the cytosol. ATP:lipoate adenylyltransferase (EC 2.7.7.63), no gene assigned.
- Lipoyl-AMP + Apoprotein => AMP + H+ + Protein N6-(lipoyl)lysine in the cytosol. rxn07585 (EC 2.7.7.63), no gene assigned.
Subsystem: Lipoic acid metabolism

- H2O + NAD + (R)-(+)-Citronellal => NADH + 2 H+ + Citronellate in the cytosol. rxn07876 (EC 1.2.1.-), no gene assigned.
- H2O + NAD + (S)-(-)-Citronellal => NADH + 2 H+ + Citronellate in the cytosol. rxn07885 (EC 1.2.1.-), no gene assigned.
Subsystem: Geraniol degradation

- NADH + H+ + (2E)-Hexadecenoyl-[acp] => NAD + Palmitoyl-ACP in the cytosol. enoyl-[acyl-carrier-protein] reductase (NADH) (n-C16:0) (EC 1.3.1.9), no gene assigned.
Subsystem: superpathway of fatty acid biosynthesis II (plant)

- NADPH + H+ + 2-Aceto-2-hydroxybutanoate => NADP + 2,3-Dihydroxy-3-methylvalerate in the cytosol. ketol-acid reductoisomerase (2-Acetolactate) (EC 1.1.1.86), no gene assigned.
Subsystem: superpathway of branched chain amino acid biosynthesis

- Acetyl-CoA + Spermidine => CoA + H+ + N1-Acetylspermidine in the cytosol. Spermidine acetyltransferase (EC 2.3.1.57), no gene assigned.
Subsystem: spermine and spermidine degradation I

- Glycerol-3-phosphate + strcoa => CoA + 1-octadecanoyl-sn-glycerol 3-phosphate in the cytosol. stearoyl-glycerol-3-phosphate O-acyltransferase (EC 2.3.1.15), no gene assigned.
Subsystem: superpathway of phospholipid biosynthesis I (bacteria)

- ATP + fructoselysine => ADP + Fructoselysine 6-phosphate in the cytosol. rxn11510 (EC 2.7.1.-), no gene assigned.
Subsystem: fructoselysine and psicoselysine degradation

- H2O + Luteolin 7-O-[beta-D-glucuronosyl-(1->2)-beta-D-glucuronide]-4'-O-beta-D- glucuronide => Glucuronate + Luteolin 7-O-beta-D-diglucuronide in the cytosol. beta-D-glucuronoside glucuronosohydrolase (EC 3.2.1.31), no gene assigned.
Subsystem: Flavone and flavonol biosynthesis

- Retinol + Lecithin <=> 3-Lysolecithin + Retinyl ester in the cytosol. phosphatidylcholine:retinol O-acyltransferase (EC 2.3.1.135), no gene assigned.
- 11-cis-Retinol + Palmitoylphosphatidylcholine <=> 11-cis-Retinyl palmitate + 3-Lysolecithin in the cytosol. phosphatidylcholine:retinol O-acyltransferase (EC 2.3.1.135), no gene assigned.
Subsystem: Retinol metabolism

- Acetyl-CoA + Demethylphosphinothricin <=> CoA + N-Adpt in the cytosol. acetyl-CoA:demethylphosphinothricin N-acetyltransferase (EC 2.3.1.-, 2.3.1.183), no gene assigned.
Subsystem: Phosphonate and phosphinate metabolism

- H2O + O2 + S-Sulfanylglutathione => GSH + Sulfite in the cytosol. S-sulfanylglutathione:oxygen oxidoreductase (EC 1.13.11.18), no gene assigned.
Subsystem: sulfide oxidation III (persulfide dioxygenase)

- NAD + trans-3-Chloro-2-propene-1-ol <=> NADH + H+ + 3-Chloroallyl aldehyde in the cytosol. trans-3-Chloro-2-propene-1-ol:NAD+ oxidoreductase (EC 1.1.1.1), no gene assigned.
- NAD + cis-3-Chloro-2-propene-1-ol <=> NADH + H+ + cis-3-Chloroallyl aldehyde in the cytosol. cis-3-Chloro-2-propene-1-ol:NAD+ oxidoreductase (EC 1.1.1.1), no gene assigned.
Subsystem: Chloroalkane and chloroalkene degradation

- NADP + L-Sorbosonate <=> NADPH + H+ + 2,5-diketo-D-gluconate in the cytosol. 2-dehydro-L-idonate:NADP+ 5-oxidoreductase (EC 1.1.1.274), no gene assigned.
Subsystem: ketogluconate metabolism

- ADP [cytosol] + Phosphate [cytosol] + 4 H+ [extracellularC] => H2O [cytosol] + ATP [cytosol] + 3 H+ [cytosol]. ATP synthase (four protons for one ATP) (periplasm) (EC 3.6.3.14, 7.1.2.2), no gene assigned.
Subsystem: ATP biosynthesis

- ADP + Phosphate + Isovaleryl-CoA => ATP + CoA + Isovaleric acid in the cytosol. 4-Methyl-2-oxopentanoate:NAD+ oxidoreductase (EC 1.2.1.25), no gene assigned.
Subsystem: L-leucine degradation I